Polyketide sugar unit biosynthesis - Exiguobacterium mexicanum
KEGG pathway emex00523
Organism: Exiguobacterium mexicanum (Prokaryotes > Bacteria > Bacilli > Exiguobacterium)
Derived from the reference map by orthology, which does not show that the pathway is active here.
Only part of this genome's gene assignments is listed here.
Class: Metabolism > Metabolism of terpenoids and polyketides

[Reactions]
* dTDP-glucose => dTDP-4-oxo-6-deoxy-D-glucose. dTDP-glucose <=> dTDP-4-oxo-6-deoxy-D-glucose + H2O (R06513, EC 4.2.1.46). Catalysed by dTDP-glucose 4,6-dehydratase: rfbB (ACNOIU_03290).
